Biosynthesis of unsaturated fatty acids - Moschus berezovskii (Chinese forest musk deer)
KEGG pathway mbez01040
Organism: Moschus berezovskii (Chinese forest musk deer) (Eukaryotes > Animals > Mammals > Artiodactyla)
The steps and any description are KEGG's general ones. This genome's genes are matched to them by orthology.
Class: Metabolism > Lipid metabolism

## beta-Oxidation, peroxisome, VLCFA (module M00861, complete in this genome)
1. (6Z,9Z,12Z,15Z,18Z,21Z)-Tetracosahexaenoyl-CoA => (2E,6Z,9Z,12Z,15Z,18Z,21Z)-Tetracosaheptaenoyl-CoA. (6Z,9Z,12Z,15Z,18Z,21Z)-Tetracosahexaenoyl-CoA + Oxygen <=> (2E,6Z,9Z,12Z,15Z,18Z,21Z)-Tetracosaheptaenoyl-CoA + Hydrogen peroxide (R07934, EC 1.3.3.6). Catalysed by acyl-CoA oxidase: ACOX1 (129544702), ACOX3 (129561597).
2. (2E,6Z,9Z,12Z,15Z,18Z,21Z)-Tetracosaheptaenoyl-CoA => (3R,6Z,9Z,12Z,15Z,18Z,21Z)-3-Hydroxytetracosahexaenoyl-CoA. (3R,6Z,9Z,12Z,15Z,18Z,21Z)-3-Hydroxytetracosahexaenoyl-CoA <=> (2E,6Z,9Z,12Z,15Z,18Z,21Z)-Tetracosaheptaenoyl-CoA + H2O (R07935, EC 4.2.1.119). Catalysed by (3R)-3-hydroxyacyl-CoA dehydrogenase / 3a,7a,12a-trihydroxy-5b-cholest-24-enoyl-CoA hydratase / enoyl-CoA hydratase 2: HSD17B4 (129558313).
3. (3R,6Z,9Z,12Z,15Z,18Z,21Z)-3-Hydroxytetracosahexaenoyl-CoA => (6Z,9Z,12Z,15Z,18Z,21Z)-3-Oxotetracosahexaenoyl-CoA. (3R,6Z,9Z,12Z,15Z,18Z,21Z)-3-Hydroxytetracosahexaenoyl-CoA + NAD+ <=> (6Z,9Z,12Z,15Z,18Z,21Z)-3-Oxotetracosahexaenoyl-CoA + NADH + H+ (R07936, EC 1.1.1.-). Catalysed by (3R)-3-hydroxyacyl-CoA dehydrogenase / 3a,7a,12a-trihydroxy-5b-cholest-24-enoyl-CoA hydratase / enoyl-CoA hydratase 2: HSD17B4.
4. (6Z,9Z,12Z,15Z,18Z,21Z)-3-Oxotetracosahexaenoyl-CoA => (4Z,7Z,10Z,13Z,16Z,19Z)-Docosahexaenoyl-CoA. (4Z,7Z,10Z,13Z,16Z,19Z)-Docosahexaenoyl-CoA + Acetyl-CoA <=> CoA + (6Z,9Z,12Z,15Z,18Z,21Z)-3-Oxotetracosahexaenoyl-CoA (R07937, EC 2.3.1.16, 2.3.1.176). Catalysed by acetyl-CoA acyltransferase 1: ACAA1 (129548143); sterol carrier protein 2: SCP2 (129540554).
5. New starting compound: (6Z,9Z,12Z,15Z,18Z)-Tetracosapentaenoyl-CoA => (2E,6Z,9Z,12Z,15Z,18Z)-Tetracosahexaenoyl-CoA. (6Z,9Z,12Z,15Z,18Z)-Tetracosapentaenoyl-CoA + Oxygen <=> (2E,6Z,9Z,12Z,15Z,18Z)-Tetracosahexaenoyl-CoA + Hydrogen peroxide (R07950, EC 1.3.3.6). Catalysed by acyl-CoA oxidase: ACOX1, ACOX3.
6. (2E,6Z,9Z,12Z,15Z,18Z)-Tetracosahexaenoyl-CoA => (3R,6Z,9Z,12Z,15Z,18Z)-3-Hydroxytetracosapentaenoyl-CoA. (3R,6Z,9Z,12Z,15Z,18Z)-3-Hydroxytetracosapentaenoyl-CoA <=> (2E,6Z,9Z,12Z,15Z,18Z)-Tetracosahexaenoyl-CoA + H2O (R07951, EC 4.2.1.119). Catalysed by (3R)-3-hydroxyacyl-CoA dehydrogenase / 3a,7a,12a-trihydroxy-5b-cholest-24-enoyl-CoA hydratase / enoyl-CoA hydratase 2: HSD17B4.
7. (3R,6Z,9Z,12Z,15Z,18Z)-3-Hydroxytetracosapentaenoyl-CoA => (6Z,9Z,12Z,15Z,18Z)-3-Oxotetracosapentaenoyl-CoA. (3R,6Z,9Z,12Z,15Z,18Z)-3-Hydroxytetracosapentaenoyl-CoA + NAD+ <=> (6Z,9Z,12Z,15Z,18Z)-3-Oxotetracosapentaenoyl-CoA + NADH + H+ (R07952, EC 1.1.1.-). Catalysed by (3R)-3-hydroxyacyl-CoA dehydrogenase / 3a,7a,12a-trihydroxy-5b-cholest-24-enoyl-CoA hydratase / enoyl-CoA hydratase 2: HSD17B4.
8. (6Z,9Z,12Z,15Z,18Z)-3-Oxotetracosapentaenoyl-CoA => (4Z,7Z,10Z,13Z,16Z)-Docosapentaenoyl-CoA. (4Z,7Z,10Z,13Z,16Z)-Docosapentaenoyl-CoA + Acetyl-CoA <=> CoA + (6Z,9Z,12Z,15Z,18Z)-3-Oxotetracosapentaenoyl-CoA (R07953, EC 2.3.1.16, 2.3.1.176). Catalysed by acetyl-CoA acyltransferase 1: ACAA1; sterol carrier protein 2: SCP2.

## Further reactions
(4Z,7Z,10Z,13Z,16Z,19Z)-Docosahexaenoyl-CoA => (4Z,7Z,10Z,13Z,16Z,19Z)-Docosahexaenoic acid. (4Z,7Z,10Z,13Z,16Z,19Z)-Docosahexaenoyl-CoA + H2O <=> CoA + (4Z,7Z,10Z,13Z,16Z,19Z)-Docosahexaenoic acid (R08180, EC 3.1.2.2). Catalysed by acyl-coenzyme A thioesterase 1/2/4: 129563563, 129563564, ACOT4 (129563565).
Palmitoyl-CoA => Hexadecanoic acid. Palmitoyl-CoA + H2O <=> CoA + Hexadecanoic acid (R01274, EC 3.1.2.2). Catalysed by acyl-coenzyme A thioesterase 1/2/4: 129563563, 129563564, ACOT4; acyl-coenzyme A thioesterase 7: ACOT7 (129551468).
Palmitoyl-CoA => 3-Oxostearoyl-CoA + CO2 + CoA. Malonyl-CoA + Palmitoyl-CoA <=> 3-Oxostearoyl-CoA + CoA + CO2 (R07758, EC 2.3.1.199). Catalysed by elongation of very long chain fatty acids protein 6: ELOVL6 (129562135).
3-Oxostearoyl-CoA + NADPH + H+ => NADP+ + 3-Hydroxyoctadecanoyl-CoA. 3-Oxostearoyl-CoA + NADPH + H+ <=> 3-Hydroxyoctadecanoyl-CoA + NADP+ (R07759, EC 1.1.1.330). Catalysed by 17beta-estradiol 17-dehydrogenase / very-long-chain 3-oxoacyl-CoA reductase: 129546204, HSD17B12 (129554768).
3-Hydroxyoctadecanoyl-CoA => (2E)-Octadecenoyl-CoA. 3-Hydroxyoctadecanoyl-CoA <=> (2E)-Octadecenoyl-CoA + H2O (R07760, EC 4.2.1.134). Catalysed by very-long-chain (3R)-3-hydroxyacyl-CoA dehydratase: HACD2 (129536738), HACD4 (129557546), HACD1 (129558357), HACD3 (129562519).
NADPH + H+ + (2E)-Octadecenoyl-CoA => Stearoyl-CoA. (2E)-Octadecenoyl-CoA + NADPH + H+ <=> Stearoyl-CoA + NADP+ (R07761, EC 1.3.1.93). Catalysed by very-long-chain enoyl-CoA reductase: TECR (129558309).
Stearoyl-CoA => Oleoyl-CoA. Stearoyl-CoA + 2 Ferrocytochrome b5 + Oxygen + 2 H+ <=> Oleoyl-CoA + 2 Ferricytochrome b5 + 2 H2O (R02222, EC 1.14.19.1). Catalysed by stearoyl-CoA desaturase (Delta-9 desaturase): SCD (129555447), SCD5 (129561628).
Oleoyl-CoA => (9Z)-Octadecenoic acid. Oleoyl-CoA + H2O <=> CoA + (9Z)-Octadecenoic acid (R08176, EC 3.1.2.2). Catalysed by acyl-coenzyme A thioesterase 1/2/4: 129563563, 129563564, ACOT4; acyl-coenzyme A thioesterase 7: ACOT7.
Linoleoyl-CoA => gamma-Linolenoyl-CoA. Linoleoyl-CoA + 2 Ferrocytochrome b5 + Oxygen + 2 H+ <=> gamma-Linolenoyl-CoA + 2 Ferricytochrome b5 + 2 H2O (R03814, EC 1.14.19.3). Catalysed by acyl-CoA 6-desaturase (Delta-6 desaturase): FADS2 (129548882), 129560310.
gamma-Linolenoyl-CoA => (6Z,9Z,12Z)-Octadecatrienoic acid. gamma-Linolenoyl-CoA + H2O <=> CoA + (6Z,9Z,12Z)-Octadecatrienoic acid (R08181, EC 3.1.2.2). Catalysed by acyl-coenzyme A thioesterase 1/2/4: 129563563, 129563564, ACOT4; acyl-coenzyme A thioesterase 7: ACOT7.
Linoleoyl-CoA => Linoleate. Linoleoyl-CoA + H2O <=> CoA + Linoleate (R08177, EC 3.1.2.2). Catalysed by acyl-coenzyme A thioesterase 1/2/4: 129563563, 129563564, ACOT4; acyl-coenzyme A thioesterase 7: ACOT7.
(9Z,12Z,15Z)-Octadecatrienoyl-CoA => (6Z,9Z,12Z,15Z)-Octadecatetraenoyl-CoA. (9Z,12Z,15Z)-Octadecatrienoyl-CoA + 2 Ferrocytochrome b5 + Oxygen + 2 H+ <=> (6Z,9Z,12Z,15Z)-Octadecatetraenoyl-CoA + 2 Ferricytochrome b5 + 2 H2O (R07933, EC 1.14.19.3). Catalysed by acyl-CoA 6-desaturase (Delta-6 desaturase): FADS2, 129560310.
(9Z,12Z,15Z)-Octadecatrienoyl-CoA => (9Z,12Z,15Z)-Octadecatrienoic acid. (9Z,12Z,15Z)-Octadecatrienoyl-CoA + H2O <=> CoA + (9Z,12Z,15Z)-Octadecatrienoic acid (R08178, EC 3.1.2.2). Catalysed by acyl-coenzyme A thioesterase 1/2/4: 129563563, 129563564, ACOT4; acyl-coenzyme A thioesterase 7: ACOT7.
Oleoyl-CoA => (6Z,9Z)-Octadecadienoyl-CoA. Oleoyl-CoA + 2 Ferrocytochrome b5 + Oxygen + 2 H+ <=> (6Z,9Z)-Octadecadienoyl-CoA + 2 Ferricytochrome b5 + 2 H2O (R12167, EC 1.14.19.3). Catalysed by acyl-CoA 6-desaturase (Delta-6 desaturase): FADS2, 129560310.
Stearoyl-CoA => Octadecanoic acid. Stearoyl-CoA + H2O <=> CoA + Octadecanoic acid (R08174, EC 3.1.2.2). Catalysed by acyl-coenzyme A thioesterase 1/2/4: 129563563, 129563564, ACOT4; acyl-coenzyme A thioesterase 7: ACOT7.
Eicosanoyl-CoA => Icosanoic acid. Eicosanoyl-CoA + H2O <=> CoA + Icosanoic acid (R08175, EC 3.1.2.2). Catalysed by acyl-coenzyme A thioesterase 1/2/4: 129563563, 129563564, ACOT4.
(9Z,12Z,15Z,18Z,21Z)-Tetracosapentaenoyl-CoA => (6Z,9Z,12Z,15Z,18Z,21Z)-Tetracosahexaenoyl-CoA. (9Z,12Z,15Z,18Z,21Z)-Tetracosapentaenoyl-CoA + 2 Ferrocytochrome b5 + Oxygen + 2 H+ <=> (6Z,9Z,12Z,15Z,18Z,21Z)-Tetracosahexaenoyl-CoA + 2 Ferricytochrome b5 + 2 H2O (R11110, EC 1.14.19.3). Catalysed by acyl-CoA 6-desaturase (Delta-6 desaturase): FADS2, 129560310.
(9Z,12Z,15Z,18Z)-Tetracosatetraenoyl-CoA => (6Z,9Z,12Z,15Z,18Z)-Tetracosapentaenoyl-CoA. (9Z,12Z,15Z,18Z)-Tetracosatetraenoyl-CoA + 2 Ferrocytochrome b5 + Oxygen + 2 H+ <=> (6Z,9Z,12Z,15Z,18Z)-Tetracosapentaenoyl-CoA + 2 Ferricytochrome b5 + 2 H2O (R11111, EC 1.14.19.3). Catalysed by acyl-CoA 6-desaturase (Delta-6 desaturase): FADS2, 129560310.
Icosenoyl-CoA => (8Z,11Z)-Icosadienoyl-CoA. Icosenoyl-CoA + 2 Ferrocytochrome b5 + Oxygen + 2 H+ <=> (8Z,11Z)-Icosadienoyl-CoA + 2 Ferricytochrome b5 + 2 H2O (R12168, EC 1.14.19.3). Catalysed by acyl-CoA 6-desaturase (Delta-6 desaturase): FADS2, 129560310.
(8Z,11Z)-Icosadienoyl-CoA => (5Z,8Z,11Z)-Icosatrienoyl-CoA. (8Z,11Z)-Icosadienoyl-CoA + 2 Ferrocytochrome b5 + Oxygen + 2 H+ <=> (5Z,8Z,11Z)-Icosatrienoyl-CoA + 2 Ferricytochrome b5 + 2 H2O (R12169, EC 1.14.19.44). Catalysed by acyl-CoA (8-3)-desaturase (Delta-5 desaturase): FADS1 (129548883).
(11Z,14Z,17Z)-Icosatrienoyl-CoA => (8Z,11Z,14Z,17Z)-Icosatetraenoyl-CoA. (11Z,14Z,17Z)-Icosatrienoyl-CoA + 2 Ferrocytochrome b5 + Oxygen + 2 H+ <=> (8Z,11Z,14Z,17Z)-Icosatetraenoyl-CoA + 2 Ferricytochrome b5 + 2 H2O (R12170, EC 1.14.19.3). Catalysed by acyl-CoA 6-desaturase (Delta-6 desaturase): FADS2, 129560310.
(8Z,11Z,14Z,17Z)-Icosatetraenoyl-CoA => (5Z,8Z,11Z,14Z,17Z)-Icosapentaenoyl-CoA. (8Z,11Z,14Z,17Z)-Icosatetraenoyl-CoA + 2 Ferrocytochrome b5 + Oxygen + 2 H+ <=> (5Z,8Z,11Z,14Z,17Z)-Icosapentaenoyl-CoA + 2 Ferricytochrome b5 + 2 H2O (R11060, EC 1.14.19.44). Catalysed by acyl-CoA (8-3)-desaturase (Delta-5 desaturase): FADS1.
(5Z,8Z,11Z,14Z,17Z)-Icosapentaenoyl-CoA => (5Z,8Z,11Z,14Z,17Z)-Icosapentaenoic acid. (5Z,8Z,11Z,14Z,17Z)-Icosapentaenoyl-CoA + H2O <=> CoA + (5Z,8Z,11Z,14Z,17Z)-Icosapentaenoic acid (R08179, EC 3.1.2.2). Catalysed by acyl-coenzyme A thioesterase 1/2/4: 129563563, 129563564, ACOT4.
(11Z,14Z)-Icosadienoyl-CoA => 8,11,14-Eicosatrienoyl-CoA. (11Z,14Z)-Icosadienoyl-CoA + 2 Ferrocytochrome b5 + Oxygen + 2 H+ <=> 8,11,14-Eicosatrienoyl-CoA + 2 Ferricytochrome b5 + 2 H2O (R12171, EC 1.14.19.3). Catalysed by acyl-CoA 6-desaturase (Delta-6 desaturase): FADS2, 129560310.
8,11,14-Eicosatrienoyl-CoA => Dihomo-gamma-linolenate. 8,11,14-Eicosatrienoyl-CoA + H2O <=> CoA + Dihomo-gamma-linolenate (R08182, EC 3.1.2.2). Catalysed by acyl-coenzyme A thioesterase 1/2/4: 129563563, 129563564, ACOT4.
8,11,14-Eicosatrienoyl-CoA => Arachidonyl-CoA. 8,11,14-Eicosatrienoyl-CoA + 2 Ferrocytochrome b5 + Oxygen + 2 H+ <=> Arachidonyl-CoA + 2 Ferricytochrome b5 + 2 H2O (R11059, EC 1.14.19.44). Catalysed by acyl-CoA (8-3)-desaturase (Delta-5 desaturase): FADS1.
Arachidonyl-CoA => Arachidonate. Arachidonyl-CoA + H2O <=> CoA + Arachidonate (R08183, EC 3.1.2.2). Catalysed by acyl-coenzyme A thioesterase 1/2/4: 129563563, 129563564, ACOT4.
Palmitoyl-CoA => Sapienoyl-CoA. Palmitoyl-CoA + 2 Ferrocytochrome b5 + Oxygen + 2 H+ <=> Sapienoyl-CoA + 2 Ferricytochrome b5 + 2 H2O (R12172, EC 1.14.19.3). Catalysed by acyl-CoA 6-desaturase (Delta-6 desaturase): FADS2, 129560310.
Palmitoyl-CoA => Palmitoleoyl-CoA. Palmitoyl-CoA + 2 Ferrocytochrome b5 + Oxygen + 2 H+ <=> Palmitoleoyl-CoA + 2 Ferricytochrome b5 + 2 H2O (R12173, EC 1.14.19.1). Catalysed by stearoyl-CoA desaturase (Delta-9 desaturase): SCD, SCD5.

## Other genes on the map
ELOVL2 (129543393): elongation of very long chain fatty acids protein 2 [K10205; EC 2.3.1.199]
ELOVL5 (129543106): elongation of very long chain fatty acids protein 5 isoform X1 [K10244; EC 2.3.1.199]
ELOVL3 (129555412): elongation of very long chain fatty acids protein 3 [K10248; EC 2.3.1.199]
ELOVL4 (129561169): elongation of very long chain fatty acids protein 4 [K10249; EC 2.3.1.199]
ELOVL7 (129553237): elongation of very long chain fatty acids protein 7 isoform X1 [K10250; EC 2.3.1.199]

## Modules complete in this genome
Fatty acid elongation in endoplasmic reticulum (M00415)
beta-Oxidation, peroxisome, VLCFA (M00861)
